Pathway: Steroid degradation - Mycolicibacterium smegmatis MC2 155
KEGG pathway msm00984
Organism: Mycolicibacterium smegmatis MC2 155 (Prokaryotes > Bacteria > Actinomycetota > Mycolicibacterium)
Projected from a reference pathway through KEGG orthologs, so not all of it need apply to this organism.
Class: Metabolism > Xenobiotics biodegradation and metabolism

Reactions
- 3-[(3aS,4S,5R,7aS)-5-Hydroxy-7a-methyl-1-oxooctahydro-1H-inden-4-yl]-3-oxopropanoyl-CoA => Acetyl-CoA + (3aS,4S,5R,7aS)-5-Hydroxy-7a-methyl-1-oxooctahydro-1H-indene-4-carboxyl-CoA. 3-[(3aS,4S,5R,7aS)-5-Hydroxy-7a-methyl-1-oxooctahydro-1H-inden-4-yl]-3-oxopropanoyl-CoA + CoA <=> (3aS,4S,5R,7aS)-5-Hydroxy-7a-methyl-1-oxooctahydro-1H-indene-4-carboxyl-CoA + Acetyl-CoA (R13479, EC 2.3.1.16). Catalysed by acetyl-CoA acyltransferase: MSMEG_3012, MSMEG_4833, MSMEG_5199.
- 9-Carboxy-6-methyl-3,7-dioxononanoyl-CoA => Acetyl-CoA + 7-Carboxy-4-methyl-5-oxoheptanoyl-CoA. 9-Carboxy-6-methyl-3,7-dioxononanoyl-CoA + CoA <=> 7-Carboxy-4-methyl-5-oxoheptanoyl-CoA + Acetyl-CoA (R13483, EC 2.3.1.16). Catalysed by acetyl-CoA acyltransferase: MSMEG_3012, MSMEG_4833, MSMEG_5199.
- 3,24-Dioxocholest-4-en-26-oyl-CoA => Propanoyl-CoA + 3-Oxochol-4-en-24-oyl-CoA. 3,24-Dioxocholest-4-en-26-oyl-CoA + CoA <=> 3-Oxochol-4-en-24-oyl-CoA + Propanoyl-CoA (R13467, EC 2.3.1.16). Catalysed by acetyl-CoA acyltransferase: MSMEG_3012, MSMEG_4833, MSMEG_5199.
- 3,22-Dioxochol-4-en-24-oyl-CoA => Acetyl-CoA + 3-Oxopregnene-20-carboxyl-CoA. 3,22-Dioxochol-4-en-24-oyl-CoA + CoA <=> 3-Oxopregnene-20-carboxyl-CoA + Acetyl-CoA (R13471, EC 2.3.1.16). Catalysed by acetyl-CoA acyltransferase: MSMEG_3012, MSMEG_4833, MSMEG_5199.

Other genes on the map
- MSMEG_1604
- MSMEG_2077
- MSMEG_2201
- MSMEG_2231
- MSMEG_2241
- MSMEG_2867
- MSMEG_2869
- MSMEG_2870
- MSMEG_2873
- MSMEG_2891
- MSMEG_2892
- MSMEG_2893
- MSMEG_3524
- MSMEG_3687
- MSMEG_4111
- MSMEG_4772
- MSMEG_4846
- MSMEG_4864
- MSMEG_5184
- MSMEG_5228
- MSMEG_5258
- MSMEG_5734
- MSMEG_5853
- MSMEG_5867
- MSMEG_5886
- fabG (MSMEG_5903): 3-oxoacyl-ACP reductase [K00059; EC 1.1.1.100]
- MSMEG_5906
- MSMEG_5907
- MSMEG_5914
- MSMEG_5918
- MSMEG_5925
- MSMEG_5941
- MSMEG_5943
- MSMEG_5990
- MSMEG_5991
- MSMEG_5992
- MSMEG_5993
- MSMEG_5994
- MSMEG_5995
- MSMEG_5996: acetyl-CoA acetyltransferase [K00626; EC 2.3.1.9]
- MSMEG_5999
- MSMEG_6001
- MSMEG_6002
- MSMEG_6003
- MSMEG_6004
- MSMEG_6008: acetyl-CoA acetyltransferase [K00626; EC 2.3.1.9]
- MSMEG_6011: short chain dehydrogenase [K00059; EC 1.1.1.100]
- MSMEG_6012
- MSMEG_6014
- MSMEG_6015
- MSMEG_6016
- MSMEG_6035
- MSMEG_6036
- MSMEG_6037
- MSMEG_6038
- MSMEG_6039
- MSMEG_6041
